External stimuli response > virus > tobamovirus multiplication > small GTPase (ARL8)
Panicum hallii, MapMan bin assignment (PLAZA 5.0)

Identifier: 26.11.2.4
Parent bin: External stimuli response > virus > tobamovirus multiplication

Genes assigned to this bin (2):
- Pahal.1G391000
- Pahal.9G564800
